phaeogem Laminaria digitata MALE: seleno-amino acid biosynthesis (plants)
Organism: Laminaria digitata
4 reactions and 42 genes.

1. Selenocystathionine L-homocysteine-lyase (deaminating) (RXN-12729)
   L-selenocystathionine + H2O → seleno-L-homocysteine + pyruvate + ammonium  (cytosol)
   Genes: (L_digitata_M_contig64495_1_1) or (L_digitata_M_contig133143_1_1) or (L_digitata_M_contig7281_2_1) or (L_digitata_M_contig22428_3_1) or (L_digitata_M_contig38062_3_1 and L_digitata_M_contig108160_1_1 and L_digitata_M_contig66523_1_1) or (L_digitata_M_contig135936_1_1) or (L_digitata_M_contig37523_1_1) or (L_digitata_M_contig64495_1_1 and L_digitata_M_contig7281_2_1) or (L_digitata_M_contig58582_1_1) or (L_digitata_M_contig136437_1_1) or (L_digitata_M_contig123803_1_1) or (L_digitata_M_contig63248_1_1) or (L_digitata_M_contig141205_1_1) or (L_digitata_M_contig106403_2_1)

2. RXN-12730
   seleno-L-homocysteine + 5-methyltetrahydropteroyl tri-L-glutamate → L-selenomethionine + tetrahydropteroyl tri-L-glutamate  (cytosol)
   Genes: (L_digitata_M_contig36006_1_1 and L_digitata_M_contig75028_1_1) or (L_digitata_M_contig75028_1_1) or (L_digitata_M_contig76756_2_1 and L_digitata_M_contig88227_1_1) or (L_digitata_M_contig75229_1_1) or (L_digitata_M_contig153178_2_1) or (L_digitata_M_contig148213_2_1)

3. serine O-acetyltransferase (SERINE-O-ACETTRAN-RXN)
   L-serine + acetyl-CoA → O-acetyl-L-serine + CoA  (cytosol)
   Genes: (L_digitata_M_contig28531_2_1) or (L_digitata_M_contig38014_2_1) or (L_digitata_M_contig20213_1_1 and L_digitata_M_contig61074_1_1) or (L_digitata_M_contig2260_1_1) or (L_digitata_M_contig127448_1_1)

4. O3-Acetyl-L-serine acetate-lyase (adding hydrogen sulfide) (RXN-12726)
   O-acetyl-L-serine + hydrogen selenide → L-selenocysteine + acetate + H+  (cytosol)
   Genes: (L_digitata_M_contig43285_1_1) or (L_digitata_M_contig1710_2_2) or (L_digitata_M_contig7704_1_1) or (L_digitata_M_contig113383_1_1) or (L_digitata_M_contig129284_1_1) or (L_digitata_M_contig123539_1_1 and L_digitata_M_contig44108_2_1) or (L_digitata_M_contig102572_1_1) or (L_digitata_M_contig153299_1_1) or (L_digitata_M_contig69373_1_1) or (L_digitata_M_contig98267_1_1) or (L_digitata_M_contig130735_2_1 and L_digitata_M_contig150719_1_1) or (L_digitata_M_contig52275_2_1)

Genes: L_digitata_M_contig43285_1_1, L_digitata_M_contig1710_2_2, L_digitata_M_contig7704_1_1, L_digitata_M_contig113383_1_1, L_digitata_M_contig129284_1_1, L_digitata_M_contig123539_1_1, L_digitata_M_contig44108_2_1, L_digitata_M_contig102572_1_1, L_digitata_M_contig153299_1_1, L_digitata_M_contig69373_1_1, L_digitata_M_contig98267_1_1, L_digitata_M_contig130735_2_1, L_digitata_M_contig150719_1_1, L_digitata_M_contig52275_2_1, L_digitata_M_contig64495_1_1, L_digitata_M_contig133143_1_1, L_digitata_M_contig7281_2_1, L_digitata_M_contig22428_3_1, L_digitata_M_contig38062_3_1, L_digitata_M_contig108160_1_1, L_digitata_M_contig66523_1_1, L_digitata_M_contig135936_1_1, L_digitata_M_contig37523_1_1, L_digitata_M_contig58582_1_1, L_digitata_M_contig136437_1_1, L_digitata_M_contig123803_1_1, L_digitata_M_contig63248_1_1, L_digitata_M_contig141205_1_1, L_digitata_M_contig106403_2_1, L_digitata_M_contig36006_1_1, L_digitata_M_contig75028_1_1, L_digitata_M_contig76756_2_1, L_digitata_M_contig88227_1_1, L_digitata_M_contig75229_1_1, L_digitata_M_contig153178_2_1, L_digitata_M_contig148213_2_1, L_digitata_M_contig28531_2_1, L_digitata_M_contig38014_2_1, L_digitata_M_contig20213_1_1, L_digitata_M_contig61074_1_1, L_digitata_M_contig2260_1_1, L_digitata_M_contig127448_1_1